One subsystem of 2341084.3 (emmamglass/ProbioticsAndWomensHealth), a genome-scale metabolic model of Mycobacterium attenuatum: 50 reactions and 70 genes.
The model file names no subsystems; reactions are grouped by the subsystem or pathway that their identifiers have in BiGG, VMH, KEGG or MetaCyc, so a group may be only a fragment of its pathway.
The model names genes by KEGG entries, such as fpra:CG447_11805. These are probably homologs, not this organism's own genes.

- Cobalt-precorrin 5B + S-Adenosyl-L-methionine <=> Cobalt-precorrin 6 + S-Adenosyl-homocysteine + H+ in the cytosol. S-Adenosyl-L-Methionine:Cobalt-Precorrin-5B (C1)-Methyltransferase (EC 2.1.1.195), encoded by fpra:CG447_11805 or pth:PTH_0951.
- Precorrin 6B + 2 S-Adenosyl-L-methionine <=> Precorrin 8 + CO2 + 2 S-Adenosyl-homocysteine + 2 H+ in the cytosol. S-Adenosyl-L-Methionine:1-Precorrin-6Y C5,15-Methyltransferase (C-12-Decarboxylating) (EC 2.1.1.132), encoded by mkn:MKAN_01865 or afo:Afer_0808.
- 2 S-Adenosyl-L-methionine + UroporphyrinogenIII <=> 2 S-Adenosyl-homocysteine + H+ + Precorrin 2 in the cytosol. Uroporphyrinogen Methyltransferase (EC 2.1.1.107), encoded by mkn:MKAN_24760 or mkn:MKAN_18495 or xce:Xcel_1626.
- Precorrin 5 + H2O + S-Adenosyl-L-methionine <=> Precorrin 6A + S-Adenosyl-homocysteine + Acetate + 2 H+ in the cytosol. Precorrin 5 <=> Precorrin 6X (EC 2.1.1.152), encoded by mkn:MKAN_09045 or mbry:B1812_16085.
- S-Adenosyl-L-methionine + H+ + Mg-protoporphyrin IX <=> Mg-Protoporphyrin IX 13-monomethyl ester + S-Adenosyl-homocysteine in the cytosol. Magnesium Protoporphyrin Ix Methyltransferase (EC 2.1.1.11), encoded by pdq:CL55_00013380.
- Precorrin 4 + S-Adenosyl-L-methionine <=> Precorrin 5 + S-Adenosyl-homocysteine + H+ in the cytosol. S-adenosyl-L-methionine:precorrin-4 C11 methyltransferase (EC 2.1.1.133), encoded by mkn:MKAN_01860.
- Cobalt-precorrin 4 + S-Adenosyl-L-methionine <=> Cobalt-precorrin 5 + S-Adenosyl-homocysteine in the cytosol. Precorrin-4 C11-Methyltransferase (EC 2.1.1.133), encoded by mkn:MKAN_01860.
- Precorrin 3B + S-Adenosyl-L-methionine <=> Precorrin 4 + S-Adenosyl-homocysteine + 2 H+ in the cytosol. S-Adenosyl-L-methionine:precorrin-3B C17-methyltransferase (EC 2.1.1.131), encoded by mkn:MKAN_01830.
- Cobalt-precorrin 3 + S-Adenosyl-L-methionine <=> Cobalt-precorrin 4 + S-Adenosyl-homocysteine + H+ in the cytosol. precorrin-3B C17-methyltransferase (EC 2.1.1.131), encoded by mkn:MKAN_01830.
- S-Adenosyl-L-methionine + Precorrin 2 <=> Precorrin 3A + S-Adenosyl-homocysteine + H+ in the cytosol. S-Adenosyl-L-methionine:precorrin-4 C20-methyltransferase (EC 2.1.1.130), encoded by mkn:MKAN_01830.
- S-Adenosyl-L-methionine + Cobalt-precorrin 2 <=> Cobalt-factor III + S-Adenosyl-homocysteine + H+ in the cytosol. S-adenosyl-L-methionine:cobalt-factor-II C20-methyltransferase (EC 2.1.1.151), encoded by mkn:MKAN_01830.
- Precorrin 3A + NADH + O2 + 2 H+ <=> Precorrin 3B + H2O + NAD in the cytosol. precorrin-3A,NADH:oxygen oxidoreductase (20-hydroxylating) (EC 1.14.13.83), encoded by mkn:MKAN_01820.
- NADP + Precorrin 6B <=> Precorrin 6A + NADPH + H+ in the cytosol. precorrin-6Y:NADP+ oxidoreductase (EC 1.3.1.54), encoded by mkn:MKAN_01855.
- Precorrin 2 + NAD <=> NADH + 2 H+ + Sirohydrochlorin in the cytosol. S-Adenosyl-L-methionine:uroporphyrin-III C-methyltransferase (EC 1.3.1.76), encoded by mkn:MKAN_24760 or xce:Xcel_1626.
- Co2+ + Sirohydrochlorin <=> Cobalt-precorrin 2 + 2 H+ in the cytosol. Anaerobic Cobalt Chelatase (EC 4.99.1.3), encoded by kal:KALB_1452 or strf:ASR50_09020.
- Sirohydrochlorin + Fe2+ <=> Siroheme + 2 H+ in the cytosol. Sirohydrochlorin Ferrochelatase (EC 4.99.1.4), encoded by mkn:MKAN_24760 or xce:Xcel_1626.
- 3 H+ + Precorrin 8 <=> Hydrogenobyrinate in the cytosol. Precorrin 8X 11,12-methylmutase (EC 5.4.1.2, 5.4.99.61), encoded by oac:Oscil6304_2048 or mkn:MKAN_01825.
- 2 H2O + 2 ATP + 2 L-Glutamine + Hydrogenobyrinate <=> Hydrogenobyrinate diamide + 2 ADP + 2 Phosphate + 2 L-Glutamate + 2 H+ in the cytosol. rxn06887 (EC 6.3.5.9), encoded by agl:PYTT_2513 or mkn:MKAN_24755.
- Adenosyl cobyrinate diamide + 4 H2O + 4 ATP + 4 L-Glutamine <=> Adenosylcobyric acid + 4 ADP + 4 Phosphate + 4 L-Glutamate + 4 H+ in the cytosol. adenosylcobyric acid synthase (glutamine-hydrolysing) (EC 6.3.5.10), encoded by mkn:MKAN_24560 or aey:CDG81_07335.
- 2 H2O + 2 ATP + 2 L-Glutamine + Cobyrinate <=> Cob(II)yrinate diamide + 2 ADP + 2 Phosphate + 2 L-Glutamate + 2 H+ in the cytosol. Cobyrinate:L-Glutamine Amido-Ligase (Adp-Forming) (EC 6.3.5.11), encoded by agl:PYTT_2513 or mkn:MKAN_24755.
- H2O + ATP + Co2+ + Hydrogenobyrinate diamide <=> ADP + Phosphate + 5 H+ + Cob(II)yrinate diamide in the cytosol. Hydrogenobyrinic-Acid-A,C-Diamide:Cobalt Cobalt-Ligase (Adp-Forming) (EC 6.6.1.2), encoded by mkn:MKAN_01805.
- (R)-1-Aminopropan-2-yl phosphate + ATP + Adenosylcobyric acid <=> ADP + Phosphate + H+ + Adenosyl cobinamide phosphate in the cytosol. Adenosylcobinamide-Phosphate Synthase (EC 6.3.1.10), encoded by mkn:MKAN_03275.
- Adenosyl cobinamide + GTP <=> Adenosyl cobinamide phosphate + GDP + H+ in the cytosol. rxn04413 (EC 2.7.1.156), encoded by mkn:MKAN_02945 or mkn:MKAN_20435 or fal:FRAAL5138.
- GTP + Adenosyl cobinamide phosphate <=> Adenosylcobinamide-GDP + PPi in the cytosol. Adenosyl cobinamide phosphate guanyltransferase (EC 2.7.7.62), encoded by mkn:MKAN_02945 or mkn:MKAN_20435 or fal:FRAAL5138.
- alpha-Ribazole + Adenosylcobinamide-GDP <=> H+ + GMP + Calomide in the cytosol. Cobs (EC 2.7.8.26), encoded by mkn:MKAN_02955.
- Cbl + ATP <=> Calomide + Triphosphate in the cytosol. Atp:Cob(I)Alamin Co-Beta-Adenosyltransferase (EC 2.5.1.17), encoded by mkn:MKAN_06320 or mkn:MKAN_24750.
- Cobinamide + ATP <=> Triphosphate + Adenosyl cobinamide in the cytosol. ATP:cobinamide Cobeta-adenosyltransferase (EC 2.5.1.17), encoded by mkn:MKAN_06320 or mkn:MKAN_24750.
- Cob(I)yrinate diamide + ATP <=> Adenosyl cobyrinate diamide + Triphosphate in the cytosol. ATP:cob(I)yrinic acid-a,c-diamide Cobeta-adenosyltransferase (EC 2.5.1.17), encoded by mkn:MKAN_06320 or mkn:MKAN_24750.
- Adenosyl cobinamide + ATP <=> Adenosyl cobinamide phosphate + ADP + H+ in the cytosol. Adenosyl cobinamide kinase (EC 2.7.1.156), encoded by mkn:MKAN_02945 or mkn:MKAN_20435 or fal:FRAAL5138.
- 1-Aminopropan-2-ol + ATP + Adenosylcobyric acid <=> ADP + Phosphate + H+ + Adenosyl cobinamide in the cytosol. adenosylcobyric acid:(R)-1-aminopropan-2-ol ligase (ADP-forming) (EC 6.3.1.10), encoded by mkn:MKAN_03275.
- NADPH + 2 H+ + Cobalt-precorrin 6 <=> Cobalt-precorrin 6B + NADP in the cytosol. precorrin-6A reductase (EC 1.3.1.54), encoded by mkn:MKAN_01855.
- Dimethylbenzimidazole + Nicotinate ribonucleotide <=> H+ + Niacin + alpha-Ribazole 5'-phosphate in the cytosol. CobT (EC 2.4.2.21), encoded by bpl:BURPS1106A_1037 or mkn:MKAN_02950 or bpsa:BBU_1201.
- alpha-Ribazole 5'-phosphate + H2O => alpha-Ribazole + Phosphate in the cytosol. alpha-ribazole 5-phosphate phosphatase (EC 3.1.3.73), encoded by mir:OCQ_47910 or mkn:MKAN_03240 or mid:MIP_07095 or caz:CARG_06955.
- L-Glutamate1-semialdehyde <=> 5-Aminolevulinate in the cytosol. (S)-4-Amino-5-oxopentanoate 4,5-aminomutase (EC 5.4.3.8), encoded by ncn:BZZ01_15460 or kal:KALB_8419 or oac:Oscil6304_3226 or mshg:MSG_04342 or mkn:MKAN_18655 or nfa:NFA_14400 or nah:F5544_08375.
- 2 5-Aminolevulinate => Porphobilinogen + 2 H2O + H+ in the cytosol. 5-Aminolevulinate hydro-lyase(adding 5-aminolevulinate and (EC 4.2.1.24), encoded by mkn:MKAN_18500.
- H2O + 4 Porphobilinogen => 4 NH3 + Hydroxymethylbilane in the cytosol. (4-[2-carboxyethyl]-3-[carboxymethyl]pyrrol-2-yl)methyltransferase (hydrolysing) (EC 2.5.1.61, 4.3.1.8), encoded by mkn:MKAN_18490.
- Hydroxymethylbilane <=> UroporphyrinogenIII + H2O in the cytosol. Hydroxymethylbilane hydro-lyase(cyclizing) (EC 4.2.1.75), encoded by ial:IALB_0540 or mkn:MKAN_16850 or mkn:MKAN_18495.
- 4 H+ + UroporphyrinogenIII => CoproporphyrinogenIII + 4 CO2 in the cytosol. Uroporphyrinogen Iii Decarboxylase (EC 4.1.1.37), encoded by mkn:MKAN_25520.
- 2 S-Adenosyl-L-methionine + CoproporphyrinogenIII <=> 2 CO2 + 2 L-Methionine + ProtoporphyrinogenIX + 2 5'-Deoxyadenosine in the cytosol. Coproporphyrinogen-Iii:S-Adenosyl-L-Methionine Oxidoreductase(Decarboxylating) (EC 1.3.98.3, 1.3.99.22), encoded by tro:trd_1436 or pft:JBW_01868.
- 2 ProtoporphyrinogenIX + 3 O2 <=> 6 H2O + 2 Protoporphyrin in the cytosol. Protoporphyrinogen Oxidase (Ppox) (EC 1.3.3.4), encoded by fre:Franean1_5174 or mkn:MKAN_25525.
- Mg + Protoporphyrin + H2O + ATP <=> Mg-protoporphyrin IX + ADP + Phosphate + 3 H+ in the cytosol. Magnesium-protoporphyrin IX chelatase (EC 6.6.1.1), encoded by mka:MK0192 or mtuh:I917_06755 or rcp:RCAP_rcc00677 or mkn:MKAN_08945 or mkn:MKAN_24745 or tpz:Tph_c17350.
- Protoporphyrin + Fe2+ <=> Heme + 2 H+ in the cytosol. FCLT (EC 4.99.1.1), encoded by pra:PALO_09020 or mkn:MKAN_27245.
- H2O + Heme + Farnesyldiphosphate <=> hemeO + PPi + H+ in the cytosol. Heme O Biosynthesis (EC 2.5.1.-), encoded by mkn:MKAN_27025.
- Divinylprotochlorophyllide + NADPH + H+ <=> Protochlorophyllide + NADP in the cytosol. chlorophyllide-a:NADP+ oxidoreductase (EC 1.3.1.75), encoded by roh:FIU89_16900.
- Chlorophyllide + NADP <=> Protochlorophyllide + NADPH + H+ in the cytosol. Chlorophyllide-a:NADP+ 7,8-oxidoreductase (EC 1.3.1.33), encoded by cgc:Cyagr_2400 or sync:CB0101_07640.
- Chlorophyllide + NADP <=> Divinyl chlorophyllide a + NADPH + H+ in the cytosol. 4VCR (EC 1.3.1.75), encoded by roh:FIU89_16900.
- NADPH + H+ + Divinylprotochlorophyllide <=> NADP + Divinyl chlorophyllide a in the cytosol. RXN-5285 (EC 1.3.1.33), encoded by cgc:Cyagr_2400 or sync:CB0101_07640.
- 4 Fe2+ + O2 + 4 H+ <=> 4 fe3 + 2 H2O in the cytosol. Ferroxidase, Iron Ii:Oxygen Oxidoreductase (EC 1.16.3.1), encoded by mkn:MKAN_14345 or mkn:MKAN_11600 or mkn:MKAN_10185 or mkn:MKAN_00675 or dgi:Desgi_3717.
- Cobalt-precorrin 8 <=> Cobyrinate + H+ in the cytosol. precorrin-8X methylmutase (EC 5.4.1.2, 5.4.99.60), encoded by oac:Oscil6304_2048 or mkn:MKAN_01825.
- UroporphyrinogenI + 4 H+ => CoproporphyrinogenI + 4 CO2 in the cytosol. RXN-10642 (EC 4.1.1.37), encoded by mkn:MKAN_25520.

Genes: kal:KALB_1452, strf:ASR50_09020, fpra:CG447_11805, pth:PTH_0951, ial:IALB_0540, mkn:MKAN_16850, mkn:MKAN_18495, mir:OCQ_47910, mkn:MKAN_03240, mid:MIP_07095, caz:CARG_06955, bpl:BURPS1106A_1037, mkn:MKAN_02950, bpsa:BBU_1201, ncn:BZZ01_15460, kal:KALB_8419, oac:Oscil6304_3226, mshg:MSG_04342, mkn:MKAN_18655, nfa:NFA_14400, nah:F5544_08375, mkn:MKAN_02945, mkn:MKAN_20435, fal:FRAAL5138, mkn:MKAN_24560, aey:CDG81_07335, mka:MK0192, mtuh:I917_06755, rcp:RCAP_rcc00677, mkn:MKAN_08945, mkn:MKAN_24745, tpz:Tph_c17350, mkn:MKAN_01865, afo:Afer_0808, roh:FIU89_16900, mkn:MKAN_14345, mkn:MKAN_11600, mkn:MKAN_10185, mkn:MKAN_00675, dgi:Desgi_3717, oac:Oscil6304_2048, mkn:MKAN_01825, mkn:MKAN_24760, xce:Xcel_1626, mkn:MKAN_18500, fre:Franean1_5174, mkn:MKAN_25525, mkn:MKAN_09045, mbry:B1812_16085, mkn:MKAN_01855, pdq:CL55_00013380, pra:PALO_09020, mkn:MKAN_27245, mkn:MKAN_27025, mkn:MKAN_06320, mkn:MKAN_24750, cgc:Cyagr_2400, sync:CB0101_07640, mkn:MKAN_01860, mkn:MKAN_01820, mkn:MKAN_25520, agl:PYTT_2513, mkn:MKAN_24755, mkn:MKAN_01805, tro:trd_1436, pft:JBW_01868, mkn:MKAN_18490, mkn:MKAN_02955, mkn:MKAN_01830, mkn:MKAN_03275

Subsystem: Porphyrin and chlorophyll metabolism